A KEGG organism pathway
Organism: Mycolicibacterium gilvum PYR-GCK (Prokaryotes > Bacteria > Actinomycetota > Mycolicibacterium)
The steps and any description are KEGG's general ones. This genome's genes are matched to them by orthology.

Interactions and regulation (reference wiring, genes placed by orthology):
Key: -> activation, -| inhibition, => induced expression, =| repressed expression, --- binding, -+- dissociation, ..> indirect effect, -/- lost interaction, ... state change.
Sulfate/Thiosulfate is linked to the complex of Mflv_2681 [cysA] + Mflv_2680 [cysW] + Mflv_2679 [cysU] (relation type not given)
Orthophosphate is linked to the complex of Mflv_1664 [pstB] + Mflv_1663 [pstA] + Mflv_1662 [pstC] + Mflv_1661 [pstS] (relation type not given)
L-Glutamine is linked to the complex of Mflv_3165 [glnQ] + Mflv_3164 [glnH] (relation type not given)
Lipopolysaccharide is linked to the complex of Mflv_1186 [wzt] + Mflv_1184 [wzm] (relation type not given)
Taurine is linked to the complex of Mflv_0722 [tauB] + Mflv_0724 [tauC] + Mflv_0723 [tauA] (relation type not given)
Alkanesulfonate is linked to the complex of Mflv_3158 [ssuB] + Mflv_3159 [ssuC] + Mflv_3160 [ssuA] (relation type not given)
Spermidine/Putrescine is linked to the complex of Mflv_3138 [potA] + Mflv_3136 [potB] + Mflv_3135 [potC] + Mflv_3137 [potD] (relation type not given)
Fe3+ is linked to the complex of Mflv_2856 [afuC]/Mflv_3361 [afuC] + Mflv_2857 [afuB]/Mflv_3362 [afuB] + Mflv_0507 [afuA]/Mflv_2858 [afuA]/Mflv_3363 [afuA] (relation type not given)
Molybdate is linked to the complex of Mflv_3861 [modC] + Mflv_3860 [modB] + Mflv_3859 [modA] (relation type not given)
L-Cystine is linked to the complex of Mflv_1231 [tcyC] + Mflv_1232 [tcyA] (relation type not given)
L-Glutamate is linked to the complex of Mflv_3968 [gluA] + Mflv_3971 [gluD] + Mflv_3970 [gluC] + Mflv_3969 [gluB] (relation type not given)
Maltose/Maltodextrin is linked to Mflv_3778 [msmX]/Mflv_3854 [msmX] (relation type not given)
Betaine/Choline/L-Proline is linked to the complex of Mflv_1208 [opuA]/Mflv_3109 [opuA] + Mflv_1209 [opuBD] group (Mflv_1209 [opuBD], Mflv_1210 [opuBD], Mflv_3108 [opuBD], Mflv_3110 [opuBD]) + Mflv_1207 [opuC]/Mflv_3111 [opuC] (relation type not given)
Galactose oligosaccharide/Cyclomaltodextrin/Maltodextrin is linked to Mflv_3778 [msmX]/Mflv_3854 [msmX] (relation type not given)
L-Valine/L-Leucine/L-Isoleucine is linked to the complex of Mflv_3570 [livF] + Mflv_3571 [livG] + Mflv_3572 [livM] + Mflv_3573 [livH] + Mflv_3574 [livK]/Mflv_4154 [livK] (relation type not given)
Melibiose/Raffinose/Isomaltotriose is linked to Mflv_3778 [msmX]/Mflv_3854 [msmX] (relation type not given)
Mannitol/D-Sorbitol is linked to Mflv_3778 [msmX]/Mflv_3854 [msmX] (relation type not given)
Urea is linked to the complex of Mflv_3802 [urtE] + Mflv_3801 [urtD] + Mflv_3800 [urtC] + Mflv_3799 [urtB] + Mflv_1687 [urtA]/Mflv_3798 [urtA] (relation type not given)
Sucrose/Maltose/alpha,alpha-Trehalose is linked to Mflv_3778 [msmX]/Mflv_3854 [msmX] (relation type not given)
alpha,alpha-Trehalose/Maltose is linked to the complex of Mflv_3853 [thuG] + Mflv_3852 [thuF] + Mflv_3851 [thuE] (relation type not given)
Glutathione is linked to the complex of Mflv_2259 [gsiA] + Mflv_2260 [gsiD] + Mflv_2261 [gsiC] + Mflv_2258 [gsiB] (relation type not given)
Cellobiose is linked to Mflv_3778 [msmX]/Mflv_3854 [msmX] (relation type not given)
alpha-1,5-L-Arabinobiose/alpha-1,5-L-Arabinotriose/alpha-1,5-L-Arabinotetraose is linked to Mflv_3778 [msmX]/Mflv_3854 [msmX] (relation type not given)
Chitobiose is linked to Mflv_3778 [msmX]/Mflv_3854 [msmX] (relation type not given)
Phospholipid is linked to the complex of Mflv_5099 [mlaF] + Mflv_0011 [mlaE] group (Mflv_0011 [mlaE], Mflv_0012 [mlaE], Mflv_0653 [mlaE], Mflv_0654 [mlaE], Mflv_0712 [mlaE], Mflv_0713 [mlaE], Mflv_1554 [mlaE], Mflv_1555 [mlaE], Mflv_2099 [mlaE], Mflv_2100 [mlaE], Mflv_2506 [mlaE], Mflv_2507 [mlaE], Mflv_4539 [mlaE], Mflv_4540 [mlaE]) + Mflv_0005 [mlaD] group (Mflv_0005 [mlaD], Mflv_0006 [mlaD], Mflv_0007 [mlaD], Mflv_0008 [mlaD], Mflv_0009 [mlaD], Mflv_0010 [mlaD], Mflv_0647 [mlaD], Mflv_0648 [mlaD], Mflv_0649 [mlaD], Mflv_0650 [mlaD], Mflv_0651 [mlaD], Mflv_0652 [mlaD], Mflv_0706 [mlaD], Mflv_0707 [mlaD], Mflv_0708 [mlaD], Mflv_0709 [mlaD], Mflv_0710 [mlaD], Mflv_0711 [mlaD], Mflv_1556 [mlaD], Mflv_1557 [mlaD], Mflv_1558 [mlaD], Mflv_1559 [mlaD], Mflv_1560 [mlaD], Mflv_1561 [mlaD], Mflv_2101 [mlaD], Mflv_2102 [mlaD], Mflv_2103 [mlaD], Mflv_2104 [mlaD], Mflv_2105 [mlaD], Mflv_2106 [mlaD], Mflv_2508 [mlaD], Mflv_2509 [mlaD], Mflv_2510 [mlaD], Mflv_2511 [mlaD], Mflv_2512 [mlaD], Mflv_2513 [mlaD], Mflv_4160 [mlaD], Mflv_4161 [mlaD], Mflv_4162 [mlaD], Mflv_4163 [mlaD], Mflv_4164 [mlaD], Mflv_4165 [mlaD], Mflv_4533 [mlaD], Mflv_4534 [mlaD], Mflv_4535 [mlaD], Mflv_4536 [mlaD], Mflv_4537 [mlaD], Mflv_4538 [mlaD]) (relation type not given)
Manganese is linked to the complex of Mflv_3167 [mntA] + Mflv_3166 [mntB] + Mflv_3168 [mntC] (relation type not given)
D-Glucose/D-Mannose is linked to Mflv_3778 [msmX]/Mflv_3854 [msmX] (relation type not given)
Cobalt ion is linked to the complex of Mflv_4056 [cbiQ] + Mflv_4058 [cbiM] + Mflv_4055 [cbiO] + Mflv_4057 [cbiN] (relation type not given)
Nickel is linked to the complex of Mflv_4056 [cbiQ] + Mflv_4058 [cbiM] + Mflv_4055 [cbiO] (relation type not given)
Biotin is linked to the complex of Mflv_3462 [bioN] + Mflv_3463 [bioM] + Mflv_3464 [bioY] (relation type not given)
Biotin is linked to the complex of Mflv_0972 [ecfT]/Mflv_2731 [ecfT] + Mflv_3464 [bioY] (relation type not given)

Genes:
Mflv_2678: sulfate ABC transporter, periplasmic sulfate-binding protein [K23163]
Mflv_2679: sulfate ABC transporter, inner membrane subunit CysT [K02046]
Mflv_2680: sulfate ABC transporter, inner membrane subunit CysW [K02047]
Mflv_2681: sulfate ABC transporter, ATPase subunit [K02045; EC 7.3.2.3]
Mflv_0723: Substrate-binding region of ABC-type glycine betaine transport system [K15551]
Mflv_0724: binding-protein-dependent transport systems inner membrane component [K15552]
Mflv_0722: ABC transporter related protein [K10831; EC 7.6.2.7]
Mflv_3160: ABC-type nitrate/sulfonate/bicarbonate transport systems periplasmic components-like protein [K15553]
Mflv_3159: binding-protein-dependent transport systems inner membrane component [K15554]
Mflv_3158: ABC transporter related protein [K15555; EC 7.6.2.14]
Mflv_3859: molybdenum ABC transporter, periplasmic molybdate-binding protein [K02020]
Mflv_3860: NifC-like ABC-type porter [K02018]
Mflv_3861: ABC transporter related protein [K02017; EC 7.3.2.5]
Mflv_0507: conserved hypothetical ABC transporter periplasmic solute-binding protein [K02012]
Mflv_2858: extracellular solute-binding protein, family 1 [K02012]
Mflv_3363: extracellular solute-binding protein, family 1 [K02012]
Mflv_2857: binding-protein-dependent transport systems inner membrane component [K02011]
Mflv_3362: binding-protein-dependent transport systems inner membrane component [K02011]
Mflv_2856: ABC transporter related protein [K02010; EC 7.2.2.7]
Mflv_3361: ABC transporter related protein [K02010; EC 7.2.2.7]
Mflv_3137: extracellular solute-binding protein, family 1 [K11069]
Mflv_3135: binding-protein-dependent transport systems inner membrane component [K11070]
Mflv_3136: binding-protein-dependent transport systems inner membrane component [K11071]
Mflv_3138: spermidine/putrescine ABC transporter ATPase subunit [K11072; EC 7.6.2.11]
Mflv_1207: Substrate-binding region of ABC-type glycine betaine transport system [K05845]
Mflv_3111: Substrate-binding region of ABC-type glycine betaine transport system [K05845]
Mflv_1209: binding-protein-dependent transport systems inner membrane component [K05846]
Mflv_1210: binding-protein-dependent transport systems inner membrane component [K05846]
Mflv_3108: binding-protein-dependent transport systems inner membrane component [K05846]
Mflv_3110: binding-protein-dependent transport systems inner membrane component [K05846]
Mflv_1208: ABC transporter related protein [K05847; EC 7.6.2.9]
Mflv_3109: glycine betaine/L-proline ABC transporter, ATPase subunit [K05847; EC 7.6.2.9]
Mflv_3778: carbohydrate ABC transporter ATP-binding protein, CUT1 family [K10112; EC 7.5.2.-]
Mflv_3854: carbohydrate ABC transporter ATP-binding protein, CUT1 family [K10112; EC 7.5.2.-]
Mflv_3851: carbohydrate ABC transporter substrate-binding protein, CUT1 family [K10236]
Mflv_3852: carbohydrate ABC transporter membrane protein 1, CUT1 family [K10237]
Mflv_3853: carbohydrate ABC transporter membrane protein 2, CUT1 family [K10238]
Mflv_0005: virulence factor Mce family protein [K02067]
Mflv_0006: Mammalian cell entry related domain protein [K02067]
Mflv_0007: virulence factor Mce family protein [K02067]
Mflv_0008: virulence factor Mce family protein [K02067]
Mflv_0009: virulence factor Mce family protein [K02067]
Mflv_0010: Mammalian cell entry related domain protein [K02067]
Mflv_0647: virulence factor Mce family protein [K02067]
Mflv_0648: virulence factor Mce family protein [K02067]
Mflv_0649: virulence factor Mce family protein [K02067]
Mflv_0650: virulence factor Mce family protein [K02067]
Mflv_0651: virulence factor Mce family protein [K02067]
Mflv_0652: virulence factor Mce family protein [K02067]
Mflv_0706: virulence factor Mce family protein [K02067]
Mflv_0707: virulence factor Mce family protein [K02067]
Mflv_0708: virulence factor Mce family protein [K02067]
Mflv_0709: virulence factor Mce family protein [K02067]
Mflv_0710: virulence factor Mce family protein [K02067]
Mflv_0711: virulence factor Mce family protein [K02067]
Mflv_1556: virulence factor Mce family protein [K02067]
Mflv_1557: virulence factor Mce family protein [K02067]
Mflv_1558: virulence factor Mce family protein [K02067]
Mflv_1559: virulence factor Mce family protein [K02067]
Mflv_1560: virulence factor Mce family protein [K02067]
Mflv_1561: virulence factor Mce family protein [K02067]
Mflv_2101: virulence factor Mce family protein [K02067]
Mflv_2102: virulence factor Mce family protein [K02067]
Mflv_2103: virulence factor Mce family protein [K02067]
Mflv_2104: virulence factor Mce family protein [K02067]
Mflv_2105: virulence factor Mce family protein [K02067]
Mflv_2106: virulence factor Mce family protein [K02067]
Mflv_2508: virulence factor Mce family protein [K02067]
Mflv_2509: virulence factor Mce family protein [K02067]
Mflv_2510: virulence factor Mce family protein [K02067]
Mflv_2511: virulence factor Mce family protein [K02067]
Mflv_2512: virulence factor Mce family protein [K02067]
Mflv_2513: virulence factor Mce family protein [K02067]
Mflv_4160: virulence factor Mce family protein [K02067]
Mflv_4161: virulence factor Mce family protein [K02067]
Mflv_4162: virulence factor Mce family protein [K02067]
Mflv_4163: virulence factor Mce family protein [K02067]
Mflv_4164: virulence factor Mce family protein [K02067]
Mflv_4165: virulence factor Mce family protein [K02067]
Mflv_4533: virulence factor Mce family protein [K02067]
Mflv_4534: virulence factor Mce family protein [K02067]
Mflv_4535: virulence factor Mce family protein [K02067]
Mflv_4536: virulence factor Mce family protein [K02067]
Mflv_4537: virulence factor Mce family protein [K02067]
Mflv_4538: virulence factor Mce family protein [K02067]
Mflv_0011: protein of unknown function DUF140 [K02066]
Mflv_0012: protein of unknown function DUF140 [K02066]
Mflv_0653: protein of unknown function DUF140 [K02066]
Mflv_0654: protein of unknown function DUF140 [K02066]
Mflv_0712: protein of unknown function DUF140 [K02066]
Mflv_0713: protein of unknown function DUF140 [K02066]
Mflv_1554: protein of unknown function DUF140 [K02066]
Mflv_1555: protein of unknown function DUF140 [K02066]
Mflv_2099: protein of unknown function DUF140 [K02066]
Mflv_2100: protein of unknown function DUF140 [K02066]
Mflv_2506: protein of unknown function DUF140 [K02066]
Mflv_2507: protein of unknown function DUF140 [K02066]
Mflv_4539: protein of unknown function DUF140 [K02066]
Mflv_4540: protein of unknown function DUF140 [K02066]
Mflv_5099: ABC transporter related protein [K02065]
Mflv_1661: phosphate ABC transporter substrate-binding protein, PhoT family [K02040]
Mflv_1662: phosphate ABC transporter membrane protein 1, PhoT family [K02037]
Mflv_1663: phosphate ABC transporter membrane protein 2, PhoT family [K02038]
Mflv_1664: phosphate ABC transporter ATP-binding protein, PhoT family [K02036; EC 7.3.2.1]
Mflv_3164: amino acid ABC transporter membrane protein, PAAT family / amino acid ABC transporter substrate-binding protein, PAAT family [K10036, K10037]
Mflv_3165: amino acid ABC transporter ATP-binding protein, PAAT family [K10038; EC 7.4.2.1]
Mflv_3969: amino acid ABC transporter substrate-binding protein, PAAT family [K10005]
Mflv_3970: amino acid ABC transporter membrane protein 1, PAAT family [K10006]
Mflv_3971: amino acid ABC transporter membrane protein 2, PAAT family [K10007]
Mflv_3968: amino acid ABC transporter ATP-binding protein, PAAT family [K10008; EC 7.4.2.1]
Mflv_1232: amino acid ABC transporter substrate-binding protein, PAAT family / amino acid ABC transporter membrane protein, PAAT family [K02424, K10009]
Mflv_1231: amino acid ABC transporter ATP-binding protein, PAAT family [K10010; EC 7.4.2.1]
Mflv_3574: amino acid/amide ABC transporter substrate-binding protein, HAAT family [K01999]
Mflv_4154: amino acid/amide ABC transporter substrate-binding protein, HAAT family [K01999]
Mflv_3573: amino acid/amide ABC transporter membrane protein 1, HAAT family [K01997]
Mflv_3572: amino acid/amide ABC transporter membrane protein 2, HAAT family [K01998]
Mflv_3571: amino acid/amide ABC transporter ATP-binding protein 1, HAAT family [K01995]
Mflv_3570: amino acid/amide ABC transporter ATP-binding protein 2, HAAT family [K01996]
Mflv_1687: urea-binding protein [K11959]
Mflv_3798: urea-binding protein [K11959]
Mflv_3799: urea ABC transporter membrane protein [K11960]
Mflv_3800: urea ABC transporter membrane protein [K11961]
Mflv_3801: urea ABC transporter ATP-binding protein [K11962]
Mflv_3802: urea ABC transporter ATP-binding protein [K11963]
Mflv_2258: extracellular solute-binding protein, family 5 [K13889]
Mflv_2261: binding-protein-dependent transport systems inner membrane component [K13890]
Mflv_2260: binding-protein-dependent transport systems inner membrane component [K13891]
Mflv_2259: oligopeptide/dipeptide ABC transporter, ATPase subunit [K13892]
Mflv_3168: periplasmic solute binding protein [K11601]
Mflv_3166: ABC-3 protein [K11602]
Mflv_3167: ABC transporter related protein [K11603; EC 7.2.2.5]
Mflv_4057: hypothetical protein [K02009]
Mflv_4058: cobalamin (vitamin B12) biosynthesis CbiM protein [K02007]
Mflv_4056: cobalt ABC transporter, inner membrane subunit CbiQ [K02008]
Mflv_4055: cobalt ABC transporter, ATPase subunit [K02006]
Mflv_3464: BioY protein [K03523]
Mflv_3462: cobalt transport protein [K16783]
Mflv_3463: ABC transporter related protein [K16784; EC 7.6.2.-]
Mflv_0972: cobalt transport protein [K16785]
Mflv_2731: cobalt transport protein [K16785]
Mflv_1184: ABC-2 type transporter [K09690]
Mflv_1186: ABC transporter related protein [K09691; EC 7.5.2.14]
Mflv_4447: cell division protein FtsX [K09811]
Mflv_4448: cell division ATP-binding protein FtsE [K09812]
Mflv_2251: ABC transporter related protein [K18887]
Mflv_3588: ABC transporter, transmembrane region, type 1 [K16012]
Mflv_3587: ABC transporter, transmembrane region, type 1 [K16013]
Mflv_3409: ABC transporter domain protein [K02471]
Mflv_3410: ABC transporter domain protein [K02471]

Name of this pathway: ABC transporters - Mycolicibacterium gilvum PYR-GCK
KEGG pathway mgi02010
Class: Environmental Information Processing > Membrane transport
